# Coenzyme metabolism > prenylquinone biosynthesis > solanesyl diphosphate synthase activities > trans-long-chain prenyl diphosphate synthase (PPPS)

Organism: Manihot esculenta
Source: MapMan bin assignment (MapMan store resource 540)

Genes assigned to this bin (1):
- LOC110612034 (solanesyl diphosphate synthase 3, chloroplastic/mitochondrial)

Identifier: 7.8.2.2
Parent bin: Coenzyme metabolism > prenylquinone biosynthesis > solanesyl diphosphate synthase activities
